Lipoprotein biosynthesis (N-acyl transfer) in Bermanella marisrubri

Class: Protein modification. Proteins placed by automatic annotation (unreviewed entries).

Member: apolipoprotein N-acyltransferase (EC 2.3.1.269). Genes: lnt (RED65_05902, Q1MZI5)
  N-terminal S-1,2-diacyl-sn-glyceryl-L-cysteinyl-[lipoprotein] + a glycerophospholipid = N-acyl-S-1,2-diacyl-sn-glyceryl-L-cysteinyl-[lipoprotein] + a 2-acyl-sn-glycero-3-phospholipid + H(+) [RHEA:48228]
